coenzyme A biosynthesis I (prokaryotic)

Organism: Micromonas pusilla CCMP1545
Source: MpusillaCyc enzyme list, placed on PMN pathways by enzyme name (computationally predicted pathway/genome database)

Identifier: COA-PWY
Synonyms: CoA biosynthesis
Pathway class: Coenzyme A Biosynthesis
Linked pathways: (R)-4'-phosphopantothenate -> phosphopantothenate biosynthesis I; 3'-dephospho-CoA -> citrate lyase activation
Evidence in the reference record: experimental

Summary (from the reference record of this pathway):
General background: Coenzyme A (CoA) is a cofactor of ubiquitous occurrence in plants, bacteria and animals needed in a large number of enzymatic reactions central to intermediary metabolism, including the oxidation of fatty acids, carbohydrates, and amino acids. Coenzyme A is the common acyl carrier in prokaryotic and eukaryotic cells required for a multitude of reactions for both biosynthetic and degradative pathways amongst others forming derivatives that are key intermediates in energy metabolism [PMID 16415216]. The biosynthesis of CoA is of equal importance with regard to its recognition as a target for antibacterial drug discovery and to the association of human neurodegenerative disorder with mutations in pantothenate kinase [PMID 15893380]. About the pathway: The biosynthesis of CoA is carried out from pantothenate in five enzymatic steps. All of the enzymes involved have been recently identified in Arabidopsis thaliana and the metabolic sequence confirmed in vitro by combining the recombinant enzymes [PMID 12860978]. Pantothenate kinase, the enzyme catalyzing the first step, phosphorylates 4'-phosphopantothenate to 4'-phosphopantothenate followed by the addition of cysteine resulting in the formation of (R)-4'-phospho-N-pantothenoylcysteine (PPC). PPC is decarboxylated in the next reaction to 4'-phosphopantetheine and then in two successive reactions converted to CoA by the enzymatic action of 4'-phosphopantetheine adenylyltransferase and dephospho-CoA kinase [PMID 12860978] [PMID 12614618]. The reactions in the biosynthetic route towards CoA parallel the reaction sequence obtained in bacteria but differ regarding the functionality of the involved enzymes. In plants every step is catalyzed by single monofunctional enzymes, whereas in bacteria and mammals bifunctional enzymes are employed [PMID 16415216].

Steps:
1. (R)-4'-phosphopantothenate + L-cysteine + CTP => (R)-4'-phosphopantothenoyl-L-cysteine + diphosphate + CMP + H+ (EC 6.3.2.5; P-PANTOCYSLIG-RXN)
   no enzyme is linked to this step in the database
2. H+ + (R)-4'-phosphopantothenoyl-L-cysteine => 4'-phosphopantetheine + CO2 (EC 4.1.1.36; P-PANTOCYSDECARB-RXN)
   enzyme: 4'-phosphopantothenoylcysteine decarboxylase, encoded by MICPUC2.PG.C_SCAFFOLD_4000092
3. H+ + 4'-phosphopantetheine + ATP => 3'-dephospho-CoA + diphosphate (EC 2.7.7.3; PANTEPADENYLYLTRAN-RXN)
   enzyme: pantetheine-phosphate adenylyltransferase, encoded by MICPUC2.GW1.14.375.1
4. 3'-dephospho-CoA + ATP => coenzyme A + ADP + H+ (EC 2.7.1.24; DEPHOSPHOCOAKIN-RXN)
   enzyme: dephospho-CoA kinase, encoded by PM.4_331, MICPUC2.GENEWISE1PLUS.C_50295

Genes (4): MICPUC2.PG.C_SCAFFOLD_4000092, MICPUC2.GW1.14.375.1, PM.4_331, MICPUC2.GENEWISE1PLUS.C_50295
